1-deoxy-D-xylulose 5-phosphate biosynthesis in Halarsenatibacter silvermanii

Class: Metabolic intermediate biosynthesis. Proteins placed by automatic annotation (unreviewed entries).

Sub-pathway: 1-deoxy-D-xylulose 5-phosphate from D-glyceraldehyde 3-phosphate and pyruvate
Step 1 of 1: 1-deoxy-D-xylulose-5-phosphate synthase (EC 2.2.1.7). Genes: dxs (SAMN04488692_11355, A0A1G9PN43)
  D-glyceraldehyde 3-phosphate + pyruvate + H(+) = 1-deoxy-D-xylulose 5-phosphate + CO2 [RHEA:12605]
